Organism: Rotaria socialis. Proteins placed by automatic annotation (unreviewed entries).

Sub-pathway: malonyl-CoA from acetyl-CoA
Step 1 of 1: biotin carboxylase (EC 6.3.4.14); acetyl-CoA carboxylase (EC 6.4.1.2). Genes: UJA718_LOCUS11745 (A0A820GZF9), UJA718_LOCUS14241 (A0A820JVG8)
  N(6)-biotinyl-L-lysyl-[protein] + hydrogencarbonate + ATP = N(6)-carboxybiotinyl-L-lysyl-[protein] + ADP + phosphate + H(+) [RHEA:13501]
  hydrogencarbonate + acetyl-CoA + ATP = malonyl-CoA + ADP + phosphate + H(+) [RHEA:11308]

Pathway: malonyl-CoA biosynthesis (lipid metabolism) in Rotaria socialis.
